Organism: Methyloceanibacter caenitepidi. Proteins placed by automatic annotation (unreviewed entries).

Other members. Genes: GL4_1629 (A0A0A8K289)

Pathway: UDP-alpha-D-xylose biosynthesis (nucleotide-sugar biosynthesis) in Methyloceanibacter caenitepidi.
